EMBL GEMs Maribacter arcticus DSM 23546: Arginine and proline metabolism
Organism: Maribacter arcticus DSM 23546
23 reactions and 25 genes.
The model file names no subsystems; reactions are grouped by the subsystem or pathway that their identifiers have in BiGG, VMH, KEGG or MetaCyc, so a group may be only a fragment of its pathway.

- 4-Aminobutanoate + 2-Oxoglutarate => L-Glutamate + Succinic semialdehyde in the cytosol. 4-aminobutyrate transaminase (EC 2.6.1.19), encoded by WP_079511762.1.
- Acetyl-CoA + L-Glutamate => N-Acetyl-L-glutamate + Coenzyme A + H+ in the cytosol. N-acetylglutamate synthase (EC 2.3.1.1), no gene assigned.
- N-Acetyl-L-glutamate + ATP => N-Acetyl-L-glutamyl 5-phosphate + ADP in the cytosol. Acetylglutamate kinase (EC 2.7.2.8), encoded by WP_079511583.1.
- N-Acetyl-L-glutamate 5-semialdehyde + Nicotinamide adenine dinucleotide phosphate + Phosphate <=> N-Acetyl-L-glutamyl 5-phosphate + H+ + Nicotinamide adenine dinucleotide phosphate - reduced in the cytosol. N-acetyl-g-glutamyl-phosphate reductase (EC 1.2.1.38), encoded by WP_079511116.1.
- N2-Acetyl-L-ornithine + 2-Oxoglutarate <=> N-Acetyl-L-glutamate 5-semialdehyde + L-Glutamate in the cytosol. Acetylornithine transaminase (EC 2.6.1.11), encoded by WP_079511118.1 or WP_079512222.1.
- ATP + L-Glutamate => ADP + L-Glutamate 5-phosphate in the cytosol. Glutamate 5-kinase (EC 2.7.2.11), encoded by WP_079511120.1 or WP_079514331.1.
- L-Glutamate 5-phosphate + H+ + Nicotinamide adenine dinucleotide phosphate - reduced => L-Glutamate 5-semialdehyde + Nicotinamide adenine dinucleotide phosphate + Phosphate in the cytosol. Glutamate-5-semialdehyde dehydrogenase (EC 1.2.1.41), encoded by WP_079511119.1.
- L-Glutamate 5-semialdehyde => 1-Pyrroline-5-carboxylate + H+ + H2O in the cytosol. L-glutamate 5-semialdehyde dehydratase (spontaneous), spontaneous (no gene).
- 1-Pyrroline-5-carboxylate + 2 H2O + Nicotinamide adenine dinucleotide => L-Glutamate + H+ + Nicotinamide adenine dinucleotide - reduced in the cytosol. 1-pyrroline-5-carboxylate dehydrogenase (EC 1.5.1.12), encoded by WP_079511020.1 or WP_079513077.1 or WP_079513236.1.
- 1-Pyrroline-5-carboxylate + 2 H+ + Nicotinamide adenine dinucleotide phosphate - reduced => Nicotinamide adenine dinucleotide phosphate + L-Proline in the cytosol. Pyrroline-5-carboxylate reductase (EC 1.5.1.2), encoded by WP_079511117.1 or WP_079514333.1.
- Flavin adenine dinucleotide oxidized + L-Proline => 1-Pyrroline-5-carboxylate + Flavin adenine dinucleotide reduced + H+ in the cytosol. Proline dehydrogenase (EC 1.5.99.8), encoded by WP_079513077.1.
- 1-Pyrroline-5-carboxylate + 2 H+ + Nicotinamide adenine dinucleotide - reduced => Nicotinamide adenine dinucleotide + L-Proline in the cytosol. Pyrroline-5-carboxylate reductase(nadh) (EC 1.5.99.8), encoded by WP_079511117.1.
- H2O + Nicotinamide adenine dinucleotide + Succinic semialdehyde => 2 H+ + Nicotinamide adenine dinucleotide - reduced + Succinate in the cytosol. Succinate-semialdehyde dehydrogenase (NAD) (EC 1.2.1.24), encoded by WP_079511937.1.
- H2O + Nicotinamide adenine dinucleotide phosphate + Succinic semialdehyde => 2 H+ + Nicotinamide adenine dinucleotide phosphate - reduced + Succinate in the cytosol. Succinate-semialdehyde dehydrogenase (NADP) (EC 1.2.1.79), encoded by WP_079511020.1 or WP_079511937.1.
- H2O + L-Prolinylglycine => Glycine + L-Proline in the cytosol. Aminopeptidase (pro-gly), encoded by WP_079512188.1.
- 2 ATP + L-Glutamine + H2O + Bicarbonate => 2 ADP + Carbamoyl phosphate + L-Glutamate + 2 H+ + Phosphate in the cytosol. Carbamoyl-phosphate synthase (glutamine-hydrolysing) (EC 6.3.5.5), encoded by WP_079510406.1 or WP_079513803.1 or (WP_079510406.1 and WP_079513803.1).
- Carbamoyl phosphate + Ornithine <=> L-Citrulline + H+ + Phosphate in the cytosol. Ornithine carbamoyltransferase (EC 2.1.3.3), encoded by WP_079511121.1.
- L-Aspartate + ATP + L-Citrulline => AMP + N(omega)-(L-Arginino)succinate + H+ + Diphosphate in the cytosol. Argininosuccinate synthase (EC 6.3.4.5), encoded by WP_079511115.1.
- N(omega)-(L-Arginino)succinate <=> L-Arginine + Fumarate in the cytosol. Argininosuccinate lyase (EC 4.3.2.1), encoded by WP_079511124.1.
- L-Arginine + H+ => Agmatine + CO2 in the cytosol. Arginine decarboxylase (EC 4.1.1.19), encoded by WP_079511759.1 or WP_079511917.1.
- Agmatine + H2O => Putrescine + Urea in the cytosol. Agmatinase (EC 3.5.3.11), encoded by WP_079511112.1 or WP_079511916.1.
- 2-Oxoglutarate + Putrescine => 4-Aminobutanal + L-Glutamate in the cytosol. Putrescine Transaminase (EC 2.6.1.82), encoded by WP_079511762.1.
- 2-Oxoglutarate + Ornithine => L-Glutamate + L-Glutamate 5-semialdehyde in the cytosol. Ornithine transaminase (EC 2.6.1.13), encoded by WP_079512222.1 or WP_079512239.1.